Ubiquinone and other terpenoid-quinone biosynthesis - Roseiflexus castenholzii
KEGG pathway rca00130
Organism: Roseiflexus castenholzii (Prokaryotes > Bacteria > Chloroflexota > Roseiflexus)
Projected from a reference pathway through KEGG orthologs, so not all of it need apply to this organism.
Class: Metabolism > Metabolism of cofactors and vitamins

Ubiquinone (UQ), also called coenzyme Q, and plastoquinone (PQ) are electron carriers in oxidative phosphorylation and photosynthesis, respectively. The quinoid nucleus of ubiquinone is derived from the shikimate pathway; 4-hydroxybenzoate is directly formed from chorismate in bacteria, while it can be formed from either chorismate or tyrosine in yeast. The following biosynthesis of terpenoid moiety involves reactions of prenylation, decarboxylation, and three hydroxylations alternating with three methylations. The order of these reactions are somewhat different between bacteria and yeast. Phylloquinone (vitamin K1), menaquinone (vitamin K2), and tocopherol (vitamin E) are fat-soluble vitamins. Phylloquinone is a compound present in all photosynthetic plants serving as a cofactor for photosystem I-mediated electron transport. Menaquinone is an obligatory component of the electron-transfer pathway in bacteria.

## Menaquinone biosynthesis, chorismate (+ polyprenyl-PP) => menaquinol (module M00116, complete in this genome)
1) Chorismate <=> Isochorismate (R01717, EC 5.4.4.2). Catalysed by menaquinone-specific isochorismate synthase: Rcas_4216.
2) Isochorismate => 2-Succinyl-5-enolpyruvyl-6-hydroxy-3-cyclohexene-1-carboxylate. Isochorismate + 2-Oxoglutarate <=> 2-Succinyl-5-enolpyruvyl-6-hydroxy-3-cyclohexene-1-carboxylate + CO2 (R08165, EC 2.2.1.9). Catalysed by 2-succinyl-5-enolpyruvyl-6-hydroxy-3-cyclohexene-1-carboxylate synthase: Rcas_4217.
3) 2-Succinyl-5-enolpyruvyl-6-hydroxy-3-cyclohexene-1-carboxylate => (1R,6R)-6-Hydroxy-2-succinylcyclohexa-2,4-diene-1-carboxylate. 2-Succinyl-5-enolpyruvyl-6-hydroxy-3-cyclohexene-1-carboxylate <=> (1R,6R)-6-Hydroxy-2-succinylcyclohexa-2,4-diene-1-carboxylate + Pyruvate (R08166, EC 4.2.99.20). Catalysed by 2-succinyl-6-hydroxy-2,4-cyclohexadiene-1-carboxylate synthase: Rcas_1310.
4) (1R,6R)-6-Hydroxy-2-succinylcyclohexa-2,4-diene-1-carboxylate => 2-Succinylbenzoate. 2-Succinylbenzoate + H2O <=> (1R,6R)-6-Hydroxy-2-succinylcyclohexa-2,4-diene-1-carboxylate (R04031, EC 4.2.1.113). Catalysed by o-succinylbenzoate synthase: Rcas_2438.
5) 2-Succinylbenzoate => 2-Succinylbenzoyl-CoA. ATP + 2-Succinylbenzoate + CoA <=> AMP + Diphosphate + 2-Succinylbenzoyl-CoA (R04030, EC 6.2.1.26). Catalysed by o-succinylbenzoate---CoA ligase: Rcas_4219.
6) 2-Succinylbenzoyl-CoA <=> 1,4-Dihydroxy-2-naphthoyl-CoA. 2-Succinylbenzoyl-CoA <=> 1,4-Dihydroxy-2-naphthoyl-CoA + H2O (R07263, EC 4.1.3.36). Catalysed by naphthoate synthase: Rcas_4218.
7) 1,4-Dihydroxy-2-naphthoyl-CoA => 1,4-Dihydroxy-2-naphthoate. 1,4-Dihydroxy-2-naphthoyl-CoA + H2O <=> 1,4-Dihydroxy-2-naphthoate + CoA (R07262, EC 3.1.2.28). Catalysed by 1,4-dihydroxy-2-naphthoyl-CoA hydrolase: Rcas_2224.
8) 1,4-Dihydroxy-2-naphthoate + all-trans-Polyprenyl diphosphate => Demethylmenaquinol. all-trans-Polyprenyl diphosphate + 1,4-Dihydroxy-2-naphthoate <=> Demethylmenaquinol + Diphosphate + CO2 (R10757, EC 2.5.1.74). Catalysed by 1,4-dihydroxy-2-naphthoate polyprenyltransferase: Rcas_2084.
9) Demethylmenaquinol => Menaquinol. Demethylmenaquinol + S-Adenosyl-L-methionine <=> Menaquinol + S-Adenosyl-L-homocysteine (R09736, EC 2.1.1.163). Catalysed by demethylmenaquinone methyltransferase / 2-methoxy-6-polyprenyl-1,4-benzoquinol methylase: Rcas_1295.

## Further reactions
2-Methoxy-6-all-trans-polyprenyl-1,4-benzoquinol => 5-Methoxy-2-methyl-3-(all-trans-polyprenyl)benzene-1,4-diol. S-Adenosyl-L-methionine + 2-Methoxy-6-all-trans-polyprenyl-1,4-benzoquinol <=> S-Adenosyl-L-homocysteine + 5-Methoxy-2-methyl-3-(all-trans-polyprenyl)benzene-1,4-diol (R09737, EC 2.1.1.201). Catalysed by demethylmenaquinone methyltransferase / 2-methoxy-6-polyprenyl-1,4-benzoquinol methylase: Rcas_1295.
Phylloquinone => Phylloquinol. Phylloquinone + NADH + H+ <=> Phylloquinol + NAD+ (R03816, EC 1.6.5.2). Catalysed by NAD(P)H dehydrogenase (quinone): Rcas_0643.
Menaquinone => Menaquinol. Menaquinone + H+ + NADH <=> Menaquinol + NAD+ (R02964, EC 1.6.5.2). Catalysed by NAD(P)H dehydrogenase (quinone): Rcas_0643.
2-Polyprenyl-6-methoxy-1,4-benzoquinone + S-Adenosyl-L-methionine <=> 2-Polyprenyl-3-methyl-6-methoxy-1,4-benzoquinone + S-Adenosyl-L-homocysteine (R08774). Catalysed by demethylmenaquinone methyltransferase / 2-methoxy-6-polyprenyl-1,4-benzoquinol methylase: Rcas_1295.

## Compounds on the reference map, across all species
L-Tyrosine; 4-Hydroxybenzoate; p-Coumaroyl-CoA; Chorismate; Geranyl diphosphate; Geranylgeranyl diphosphate; Ubiquinol; Ubiquinone; trans-Cinnamate; Homogentisate; 4-Coumarate; Menaquinone; Isochorismate; 3-(4-Hydroxyphenyl)pyruvate; Phylloquinone; alpha-Tocopherol; gamma-Tocopherol; 2-Succinylbenzoate; 4-Hydroxybenzoyl-CoA; 2-Succinylbenzoyl-CoA; Phylloquinol; 1,4-Dihydroxy-2-naphthoate; (R)-3-(4-Hydroxyphenyl)lactate; 4-(beta-D-Glucosyloxy)benzoate; all-trans-Nonaprenyl diphosphate; Phytyl diphosphate; 2-Polyprenylphenol; (1R,6R)-6-Hydroxy-2-succinylcyclohexa-2,4-diene-1-carboxylate; Menaquinol; all-trans-Polyprenyl diphosphate; 4-Hydroxy-3-polyprenylbenzoate; Vitamin K1 epoxide; Spirodilactone; Geranylhydroquinone; 2-Phytyl-1,4-naphthoquinone; delta-Tocopherol; beta-Tocopherol; alpha-Tocotrienol; beta-Tocotrienol; gamma-Tocotrienol; delta-Tocotrienol; 1,4-Dihydroxy-2-naphthoyl-CoA; 2-Methyl-6-phytylquinol; 2,3-Dimethyl-5-phytylquinol; 2-Succinyl-5-enolpyruvyl-6-hydroxy-3-cyclohexene-1-carboxylate; Plastoquinol-9; Futalosine; Dehypoxanthine futalosine; Cyclic dehypoxanthine futalosine; 1,4-Dihydroxy-6-naphthoate; Shikonin; 2-Polyprenyl-6-hydroxyphenol; 2-Polyprenyl-6-methoxyphenol; 3,4-Dihydroxy-5-polyprenylbenzoate; 3-Methoxy-4-hydroxy-5-polyprenylbenzoate; 2-Polyprenyl-3-methyl-6-methoxy-1,4-benzoquinone; 2-Polyprenyl-3-methyl-5-hydroxy-6-methoxy-1,4-benzoquinone; 2-Methyl-6-solanyl-1,4-benzoquinol; Geranyl-hydroxybenzoate; 3''-Hydroxy-geranylhydroquinone; Deoxyshikonin; Dihydroechinofuran; Dihydroshikonofuran; Demethylmenaquinol; 2-Methoxy-6-all-trans-polyprenyl-1,4-benzoquinol; 5-Methoxy-2-methyl-3-(all-trans-polyprenyl)benzene-1,4-diol; 2,3-Epoxymenaquinone; 6-Geranylgeranyl-2-methylbenzene-1,4-diol; 6-Geranylgeranyl-2,3-dimethylbenzene-1,4-diol; 3-[(1-Carboxyvinyl)oxy]benzoate; 6-Amino-6-deoxyfutalosine; Demethylphylloquinol; 3-Demethylubiquinol; 2-Carboxy-1,4-naphthoquinone

## Modules complete in this genome
Menaquinone biosynthesis, chorismate (+ polyprenyl-PP) => menaquinol (M00116)

## Related pathways
Oxidative phosphorylation; Phenylalanine, tyrosine and tryptophan biosynthesis; Terpenoid backbone biosynthesis
